Folate Metabolism in Rheinheimera perlucida DSM 18276
Subsystem of EMBL GEMs Rheinheimera perlucida DSM 18276, a genome-scale metabolic model of Rheinheimera perlucida DSM 18276. It holds 14 reactions and 12 genes.
The model file names no subsystems; reactions are grouped by the subsystem or pathway that their identifiers have in BiGG, VMH, KEGG or MetaCyc, so a group may be only a fragment of its pathway.

1. Alkaline phosphatase  Dihydroneopterin, EC 3.1.3.1
   2-Amino-4-hydroxy-6-(erythro-1,2,3-trihydroxypropyl)dihydropteridine triphosphate + 3 H2O => Dihydroneopterin + 2 H+ + 3 Phosphate  (cytosol)
   Genes: WP_019675446.1

2. Formimidoyltransferase cyclodeaminase reversible, EC 4.3.1.4
   2 H+ + 5forthf c => 5,10-Methenyltetrahydrofolate + Ammonium  (cytosol)

3. Methenyltetrahydrofolate cyclohydrolase, EC 3.5.4.9
   H2O + 5,10-Methenyltetrahydrofolate <=> 10-Formyltetrahydrofolate + H+  (cytosol)
   Genes: WP_019674809.1

4. Formyltetrahydrofolate deformylase, EC 3.5.1.10
   10-Formyltetrahydrofolate + H2O => Formate + H+ + 5,6,7,8-Tetrahydrofolate  (cytosol)
   Genes: WP_019676969.1

5. Formimidoyltransferase cyclodeaminase, EC 4.3.1.4
   L-Glutamate + 5forthf c <=> H+ + 5,6,7,8-Tetrahydrofolate + N-Formimidoyl-L-glutamate  (cytosol)

6. Glycine Cleavage System, EC 2.1.2.10
   Glycine + Nicotinamide adenine dinucleotide + 5,6,7,8-Tetrahydrofolate => CO2 + 5,10-Methylenetetrahydrofolate + Nicotinamide adenine dinucleotide - reduced + Ammonium  (cytosol)
   Genes: WP_019675477.1 and WP_019675478.1 and WP_019675479.1 and WP_019677757.1

7. Methylenetetrahydrofolate dehydrogenase (NADP), EC 1.5.1.5
   5,10-Methylenetetrahydrofolate + Nicotinamide adenine dinucleotide phosphate <=> 5,10-Methenyltetrahydrofolate + Nicotinamide adenine dinucleotide phosphate - reduced  (cytosol)
   Genes: WP_019674809.1

8. Tetrahydrofolate aminomethyltransferase, EC 2.1.2.10
   H2O + 5,10-Methenyltetrahydrofolate => 5-Formyltetrahydrofolate + H+  (cytosol)
   Genes: WP_019674771.1

9. Aminomethyltransferase, EC 2.1.2.10
   5-Formyltetrahydrofolate + H+ => H2O + 5,10-Methenyltetrahydrofolate  (cytosol)
   Genes: WP_051090383.1

10. 5,10-methylenetetrahydrofolate reductase (NADH), EC 1.5.1.20
   2 H+ + 5,10-Methylenetetrahydrofolate + Nicotinamide adenine dinucleotide - reduced => 5-Methyltetrahydrofolate + Nicotinamide adenine dinucleotide  (cytosol)
   Genes: WP_019675720.1

11. 5,10-methylenetetrahydrofolate reductase (NADH), EC 1.5.1.20
   H+ + 5,10-Methylenetetrahydrofolate + Nicotinamide adenine dinucleotide - reduced => 5-Methyltetrahydrofolate + Nicotinamide adenine dinucleotide  (cytosol)
   Genes: WP_019675720.1

12. Glycolaldehyde dehydrogenase, EC 1.2.1.21
   Glycolaldehyde + H2O + Nicotinamide adenine dinucleotide => Glycolate + 2 H+ + Nicotinamide adenine dinucleotide - reduced  (cytosol)

13. 2-amino-4-hydroxy-6-hydroxymethyldihydropteridine diphosphokinase
   ATP + 2 Amino 4 hydroxy 6 hydroxymethyl 7 8 dihydropteridine => AMP + H+ + 2 Amino 4 hydroxy 6 hydroxymethyl 7 8 dihydropteridine diphosphate  (cytosol)
   Genes: WP_019675135.1

14. Dihydropteroate synthase, EC 2.5.1.15
   4-Aminobenzoate + 2 Amino 4 hydroxy 6 hydroxymethyl 7 8 dihydropteridine diphosphate => Dihydropteroate + Diphosphate  (cytosol)
   Genes: WP_019675841.1

Genes: WP_019675446.1, WP_019675841.1, WP_051090383.1, WP_019676969.1, WP_019675477.1, WP_019675478.1, WP_019675479.1, WP_019677757.1, WP_019675135.1, WP_019674809.1, WP_019675720.1, WP_019674771.1